A KEGG organism pathway
Organism: Paraburkholderia ginsengisoli (Prokaryotes > Bacteria > Betaproteobacteria > Paraburkholderia)
Projected from a reference pathway through KEGG orthologs, so not all of it need apply to this organism.

Genes:
* secY (I6I06_13295): preprotein translocase subunit SecY [K03076]
* secE (I6I06_13120): preprotein translocase subunit SecE [K03073]
* secG (I6I06_06795): preprotein translocase subunit SecG [K03075]
* secD (I6I06_09210): protein translocase subunit SecD [K03072]
* secF (I6I06_09215): protein translocase subunit SecF [K03074]
* yajC (I6I06_09205): preprotein translocase subunit YajC [K03210]
* yidC (I6I06_11320): membrane protein insertase YidC [K03217]
* secA (I6I06_14120): preprotein translocase subunit SecA [K03070; EC 7.4.2.8]
* secB (I6I06_10030): protein-export chaperone SecB [K03071]
* ffh (I6I06_14230): signal recognition particle protein [K03106; EC 3.6.5.4]
* ffs (I6I06_04785): signal recognition particle sRNA small type [K01983]
* ftsY (I6I06_09840): signal recognition particle-docking protein FtsY [K03110]
* tatA (I6I06_13660): Sec-independent protein translocase subunit TatA [K03116]
* tatB (I6I06_13665): Sec-independent protein translocase subunit TatB [K03117]
* tatC (I6I06_13670): twin-arginine translocase subunit TatC [K03118]
* lepB (I6I06_00270): signal peptidase I [K03100; EC 3.4.21.89]
* lepB (I6I06_05320): signal peptidase I [K03100; EC 3.4.21.89]
* I6I06_15600: lipoprotein signal peptidase [K03101; EC 3.4.23.36]

Name of this pathway: Protein export - Paraburkholderia ginsengisoli
KEGG pathway pgis03060
Class: Genetic Information Processing > Folding, sorting and degradation
